Nucleotides in Acidithiobacillus ferrooxidans ATCC 23270
Subsystem of EMBL GEMs Acidithiobacillus ferrooxidans ATCC 23270, a genome-scale metabolic model of Acidithiobacillus ferrooxidans ATCC 23270. It holds 4 reactions and 4 genes.
The model file names no subsystems; reactions are grouped by the subsystem or pathway that their identifiers have in BiGG, VMH, KEGG or MetaCyc, so a group may be only a fragment of its pathway.

1. Adenylate kinase (d form) (ADKd)
   DAMP + DATP <=> 2 DADP  (cytosol)
   Genes: WP_012536097.1

2. Adenylate kinase (CPK1)
   CMP + CTP <=> 2 CDP  (cytosol)
   Genes: WP_012536097.1

3. Adenylate kinase (CYTK2_1)
   CTP + DCMP <=> CDP + DCDP  (cytosol)
   Genes: WP_012536097.1

4. Sulfate adenylyltransferase (SADT), EC 2.7.7.4
   ATP + H+ + Sulfate => Adenosine 5'-phosphosulfate + Diphosphate  (cytosol)
   Genes: sat or (cysD and cysN) or (cysN and cysD)